LPS O-antigen biosynthesis in Paraperlucidibaca baekdonensis

Class: Bacterial outer membrane biogenesis. Proteins placed by automatic annotation (unreviewed entries).

Member: dTDP-4-dehydrorhamnose reductase (EC 1.1.1.133). Genes: DFR26_0572 (A0A3E0H9I6)
  dTDP-beta-L-rhamnose + NADP(+) = dTDP-4-dehydro-beta-L-rhamnose + NADPH + H(+) [RHEA:21796]
